Organism: Hypholoma sublateritium FD-334 SS-4. Proteins placed by automatic annotation (unreviewed entries).

Other members. Genes: HYPSUDRAFT_140786 (A0A0D2L3H0), HYPSUDRAFT_140580 (A0A0D2L3Q2), HYPSUDRAFT_193035 (A0A0D2M088), HYPSUDRAFT_45882 (A0A0D2NFW6), HYPSUDRAFT_142795 (A0A0D2NTY4), HYPSUDRAFT_86938 (A0A0D2NW92), HYPSUDRAFT_34901 (A0A0D2PGZ1), HYPSUDRAFT_500552 (A0A0D2PLL0), HYPSUDRAFT_1088940 (A0A0D2PN79), HYPSUDRAFT_40657 (A0A0D2PT02), HYPSUDRAFT_134784 (A0A0D2Q1M4), HYPSUDRAFT_1101031 (A0A0D2Q5X2), HYPSUDRAFT_31492 (A0A0D2QD75)

Pathway: glycosylphosphatidylinositol-anchor biosynthesis (glycolipid biosynthesis) in Hypholoma sublateritium FD-334 SS-4.
